Pathway: Homologous recombination - Thiomicrospira sp. S5
KEGG pathway thio03440
Organism: Thiomicrospira sp. S5 (Prokaryotes > Bacteria > other Gammaproteobacteria > Thiomicrospira)
Derived from the reference map by orthology, which does not show that the pathway is active here.
Class: Genetic Information Processing > Replication and repair

Homologous recombination (HR) is essential for the accurate repair of DNA double-strand breaks (DSBs), potentially lethal lesions. HR takes place in the late S-G2 phase of the cell cycle and involves the generation of a single-stranded region of DNA, followed by strand invasion, formation of a Holliday junction, DNA synthesis using the intact strand as a template, branch migration and resolution. It is investigated that RecA/Rad51 family proteins play a central role. The breast cancer susceptibility protein Brca2 and the RecQ helicase BLM (Bloom syndrome mutated) are tumor suppressors that maintain genome integrity, at least in part, through HR.

## Genes
- AYJ59_07005: phosphoesterase [K07462; EC 3.1.-.-]
- AYJ59_11550: single-stranded DNA-binding protein [K03111]
- AYJ59_00700: DNA recombination protein RecF [K03629]
- AYJ59_09655: DNA repair protein RecO [K03584]
- recR (AYJ59_10530): recombination protein RecR [K06187]
- AYJ59_05385: DNA recombination/repair protein RecA [K03553]
- AYJ59_00330: DNA polymerase I [K02335; EC 2.7.7.7]
- AYJ59_08870: Holliday junction ATP-dependent DNA helicase RuvA [K03550]
- ruvB (AYJ59_08860): ATP-dependent DNA helicase RuvB [K03551; EC 5.6.2.4]
- AYJ59_08875: crossover junction endodeoxyribonuclease RuvC [K01159; EC 3.1.21.10]
- AYJ59_01040: ATP-dependent DNA helicase RecG [K03655; EC 5.6.2.4]
- AYJ59_07775: DNA polymerase III subunit alpha [K02337; EC 2.7.7.7]
- AYJ59_00705: DNA polymerase III subunit beta [K02338; EC 2.7.7.7]
- AYJ59_10540: hypothetical protein [K02343; EC 2.7.7.7]
- AYJ59_10795: DNA polymerase III subunit delta [K02340; EC 2.7.7.7]
- AYJ59_09770: DNA-directed DNA polymerase [K02341; EC 2.7.7.7]
- AYJ59_04705: DNA polymerase III subunit epsilon [K02342; EC 2.7.7.7]
- AYJ59_07750: DNA polymerase III subunit epsilon [K02342; EC 2.7.7.7]
- AYJ59_08690: DNA polymerase III subunit epsilon [K02342; EC 2.7.7.7]
- AYJ59_12065: DNA polymerase III subunit epsilon [K02342; EC 2.7.7.7]
- AYJ59_04550: DNA polymerase III subunit chi [K02339; EC 2.7.7.7]
- AYJ59_02200: primosomal protein N' [K04066; EC 5.6.2.4]
